Pathway: Novobiocin biosynthesis - Adlercreutzia hattorii
KEGG pathway ahat00401
Organism: Adlercreutzia hattorii (Prokaryotes > Bacteria > Actinomycetota > Adlercreutzia)
The steps and any description are KEGG's general ones. This genome's genes are matched to them by orthology.
Class: Metabolism > Biosynthesis of other secondary metabolites

Reactions
  L-Tyrosine <=> 3-(4-Hydroxyphenyl)pyruvate. L-Tyrosine + 2-Oxoglutarate <=> 3-(4-Hydroxyphenyl)pyruvate + L-Glutamate (R00734, EC 2.6.1.1, 2.6.1.9). Catalysed by histidinol-phosphate aminotransferase: ADCFC_10400, ADCFC_16830; aspartate aminotransferase: engB (ADCFC_20110).
  Prephenate => 3-(4-Hydroxyphenyl)pyruvate. Prephenate + NAD+ <=> 3-(4-Hydroxyphenyl)pyruvate + CO2 + NADH + H+ (R01728, EC 1.3.1.12). Catalysed by prephenate dehydrogenase: tyrA (ADCFC_15180).
